A KEGG organism pathway
Organism: Mustela lutreola (European mink) (Eukaryotes > Animals > Mammals > Carnivora)
Projected from a reference pathway through KEGG orthologs, so not all of it need apply to this organism.

Reactions
  L-Tyrosine => L-Tyrosyl-tRNA(Tyr). ATP + L-Tyrosine + tRNA(Tyr) <=> AMP + Diphosphate + L-Tyrosyl-tRNA(Tyr) (R02918, EC 6.1.1.1). Catalysed by tyrosyl-tRNA synthetase: YARS1 (131810320), YARS2 (131838890).
  L-Alanine => L-Alanyl-tRNA. ATP + L-Alanine + tRNA(Ala) <=> AMP + Diphosphate + L-Alanyl-tRNA (R03038, EC 6.1.1.7). Catalysed by alanyl-tRNA synthetase: AARS1 (131818668), AARS2 (131834037).
  L-Arginine => L-Arginyl-tRNA(Arg). ATP + L-Arginine + tRNA(Arg) <=> AMP + Diphosphate + L-Arginyl-tRNA(Arg) (R03646, EC 6.1.1.19). Catalysed by arginyl-tRNA synthetase: RARS1 (131831885), RARS2 (131833619).
  L-Asparagine => L-Asparaginyl-tRNA(Asn). ATP + L-Asparagine + tRNA(Asn) <=> AMP + Diphosphate + L-Asparaginyl-tRNA(Asn) (R03648, EC 6.1.1.22). Catalysed by asparaginyl-tRNA synthetase: NARS1 (131811376), NARS2 (131840249).
  L-Asparaginyl-tRNA(Asn) => L-Aspartyl-tRNA(Asn). L-Asparaginyl-tRNA(Asn) + L-Glutamate + Orthophosphate + ADP <=> L-Aspartyl-tRNA(Asn) + L-Glutamine + ATP + H2O (R04212, EC 6.3.5.6). Catalysed by aspartyl-tRNA(Asn)/glutamyl-tRNA(Gln) amidotransferase subunit A: QRSL1 (131833555); aspartyl-tRNA(Asn)/glutamyl-tRNA(Gln) amidotransferase subunit B: GATB (131832468); aspartyl-tRNA(Asn)/glutamyl-tRNA(Gln) amidotransferase subunit C: GATC (131811811).
  L-Cysteine => L-Cysteinyl-tRNA(Cys). ATP + L-Cysteine + tRNA(Cys) <=> AMP + Diphosphate + L-Cysteinyl-tRNA(Cys) (R03650, EC 6.1.1.16). Catalysed by cysteinyl-tRNA synthetase: CARS2 (131813527), CARS1 (131817440).
  L-Glutamine => Glutaminyl-tRNA. ATP + L-Glutamine + tRNA(Gln) <=> AMP + Diphosphate + Glutaminyl-tRNA (R03652, EC 6.1.1.18). Catalysed by glutaminyl-tRNA synthetase: QARS1 (131823911).
  Glutaminyl-tRNA => L-Glutamyl-tRNA(Gln). Glutaminyl-tRNA + L-Glutamate + Orthophosphate + ADP <=> L-Glutamyl-tRNA(Gln) + L-Glutamine + ATP + H2O (R03905, EC 6.3.5.7). Catalysed by aspartyl-tRNA(Asn)/glutamyl-tRNA(Gln) amidotransferase subunit A: QRSL1; aspartyl-tRNA(Asn)/glutamyl-tRNA(Gln) amidotransferase subunit B: GATB; aspartyl-tRNA(Asn)/glutamyl-tRNA(Gln) amidotransferase subunit C: GATC.
  Glycine => Glycyl-tRNA(Gly). ATP + Glycine + tRNA(Gly) <=> AMP + Diphosphate + Glycyl-tRNA(Gly) (R03654, EC 6.1.1.14). Catalysed by glycyl-tRNA synthetase: GARS1 (131829575).
  L-Histidine => L-Histidyl-tRNA(His). ATP + L-Histidine + tRNA(His) <=> AMP + Diphosphate + L-Histidyl-tRNA(His) (R03655, EC 6.1.1.21). Catalysed by histidyl-tRNA synthetase: 131832149, HARS1 (131832151).
  L-Isoleucine => L-Isoleucyl-tRNA(Ile). ATP + L-Isoleucine + tRNA(Ile) <=> AMP + Diphosphate + L-Isoleucyl-tRNA(Ile) (R03656, EC 6.1.1.5). Catalysed by isoleucyl-tRNA synthetase: IARS1 (131812194), IARS2 (131815032).
  L-Leucine => L-Leucyl-tRNA. ATP + L-Leucine + tRNA(Leu) <=> AMP + Diphosphate + L-Leucyl-tRNA (R03657, EC 6.1.1.4). Catalysed by leucyl-tRNA synthetase: LARS2 (131823833), LARS1 (131832209).
  L-Lysine => L-Lysyl-tRNA. ATP + L-Lysine + tRNA(Lys) <=> AMP + Diphosphate + L-Lysyl-tRNA (R03658, EC 6.1.1.6). Catalysed by lysyl-tRNA synthetase, class II: KARS1 (131818696).
  L-Methionine => L-Methionyl-tRNA. ATP + L-Methionine + tRNA(Met) <=> AMP + Diphosphate + L-Methionyl-tRNA (R03659, EC 6.1.1.10). Catalysed by methionyl-tRNA synthetase: MARS2 (131827611), MARS1 (131838555).
  L-Methionyl-tRNA + 10-Formyltetrahydrofolate <=> Tetrahydrofolate + N-Formylmethionyl-tRNA (R03940, EC 2.1.2.9). Catalysed by methionyl-tRNA formyltransferase: MTFMT (131835928).
  L-Phenylalanine => L-Phenylalanyl-tRNA(Phe). ATP + L-Phenylalanine + tRNA(Phe) <=> AMP + Diphosphate + L-Phenylalanyl-tRNA(Phe) (R03660, EC 6.1.1.20). Catalysed by phenylalanyl-tRNA synthetase alpha chain: FARSA (131823592), FARS2 (131834485); phenylalanyl-tRNA synthetase beta chain: FARSB (131827397).
  L-Proline => L-Prolyl-tRNA(Pro). ATP + L-Proline + tRNA(Pro) <=> AMP + Diphosphate + L-Prolyl-tRNA(Pro) (R03661, EC 6.1.1.15). Catalysed by prolyl-tRNA synthetase: PARS2 (131809024); bifunctional glutamyl/prolyl-tRNA synthetase: EPRS1 (131814285).
  L-Serine => L-Seryl-tRNA(Ser). ATP + L-Serine + tRNA(Ser) <=> AMP + Diphosphate + L-Seryl-tRNA(Ser) (R03662, EC 6.1.1.11). Catalysed by seryl-tRNA synthetase: SARS1 (131809518), SARS2 (131817746).
  L-Threonine => L-Threonyl-tRNA(Thr). ATP + L-Threonine + tRNA(Thr) <=> AMP + Diphosphate + L-Threonyl-tRNA(Thr) (R03663, EC 6.1.1.3). Catalysed by threonyl-tRNA synthetase: TARS2 (131809979), TARS1 (131831631), TARS3 (131835699).
  L-Tryptophan => L-Tryptophanyl-tRNA(Trp). ATP + L-Tryptophan + tRNA(Trp) <=> AMP + Diphosphate + L-Tryptophanyl-tRNA(Trp) (R03664, EC 6.1.1.2). Catalysed by tryptophanyl-tRNA synthetase: WARS2 (131809533), WARS1 (131836988).
  L-Valine => L-Valyl-tRNA(Val). ATP + L-Valine + tRNA(Val) <=> AMP + Diphosphate + L-Valyl-tRNA(Val) (R03665, EC 6.1.1.9). Catalysed by valyl-tRNA synthetase: VARS1 (131834341), VARS2 (131834403).
  L-Aspartate => L-Aspartyl-tRNA(Asp). tRNA(Asp) + L-Aspartate + ATP <=> L-Aspartyl-tRNA(Asp) + Diphosphate + AMP (R05577, EC 6.1.1.12). Catalysed by aspartyl-tRNA synthetase: DARS2 (131814656); aspartyl-tRNA synthetase: DARS1 (131826965).
  L-Glutamate => L-Glutamyl-tRNA(Glu). tRNA(Glu) + L-Glutamate + ATP <=> L-Glutamyl-tRNA(Glu) + Diphosphate + AMP (R05578, EC 6.1.1.17). Catalysed by glutamyl-tRNA synthetase: EARS2 (131819980); bifunctional glutamyl/prolyl-tRNA synthetase: EPRS1.
  L-Serine => L-Seryl-tRNA(Sec). ATP + L-Serine + tRNA(Sec) <=> AMP + Diphosphate + L-Seryl-tRNA(Sec) (R08218, EC 6.1.1.11). Catalysed by seryl-tRNA synthetase: SARS1, SARS2.
  L-Seryl-tRNA(Sec) => O-Phosphoseryl-tRNA(Sec). L-Seryl-tRNA(Sec) + ATP <=> O-Phosphoseryl-tRNA(Sec) + ADP (R08223, EC 2.7.1.164). Catalysed by O-phosphoseryl-tRNA(Sec) kinase: PSTK (131830591).
  O-Phosphoseryl-tRNA(Sec) => L-Selenocysteinyl-tRNA(Sec). O-Phosphoseryl-tRNA(Sec) + Selenophosphoric acid + H2O <=> L-Selenocysteinyl-tRNA(Sec) + 2 Orthophosphate (R08224, EC 2.9.1.2). Catalysed by O-phospho-L-seryl-tRNASec:L-selenocysteinyl-tRNA synthase: SEPSECS (131825257).

Name of this pathway: Aminoacyl-tRNA biosynthesis - Mustela lutreola (European mink)
KEGG pathway mlk00970
Class: Genetic Information Processing > Translation
